Organism: Pelosinus fermentans B4. Proteins placed by automatic annotation (unreviewed entries).

Sub-pathway: 1-deoxy-D-xylulose 5-phosphate from D-glyceraldehyde 3-phosphate and pyruvate
Step 1 of 1: 1-deoxy-D-xylulose-5-phosphate synthase (EC 2.2.1.7). Genes: dxs (FB4_3262, I8RFW0)
  D-glyceraldehyde 3-phosphate + pyruvate + H(+) = 1-deoxy-D-xylulose 5-phosphate + CO2 [RHEA:12605]

Pathway: 1-deoxy-D-xylulose 5-phosphate biosynthesis (metabolic intermediate biosynthesis) in Pelosinus fermentans B4.
